MapMan bin: Protein biosynthesis > ribosome biogenesis > large ribosomal subunit (LSU) > LSU proteome > component RPL12
Species: Carica papaya
Database: MapMan bin assignment (PLAZA 5.0)
Identifier: 17.1.2.1.12
Parent bin: Protein biosynthesis > ribosome biogenesis > large ribosomal subunit (LSU) > LSU proteome

Genes assigned to this bin (2):
- Cpa.g.sc1196.1
- Cpa.g.sc216.4
